A KEGG organism pathway
Organism: Desulfofundulus kuznetsovii (Prokaryotes > Bacteria > Clostridia > Desulfofundulus)
Derived from the reference map by orthology, which does not show that the pathway is active here.

## Interactions and regulation (reference wiring, genes placed by orthology)
Desku_0383 [spo0F]/Desku_0542 [spo0F]/Desku_3463 [spo0F] activates Desku_1920 [spo0A] by phosphorylation.

## Genes
Desku_1336: Protein hfq [K03666]
Desku_1857: anthranilate synthase component I [K01657; EC 4.1.3.27]
Desku_1856: glutamine amidotransferase of anthranilate synthase [K01658; EC 4.1.3.27]
Desku_1450: Extracellular ligand-binding receptor [K01999]
Desku_2689: Extracellular ligand-binding receptor [K01999]
Desku_2784: Extracellular ligand-binding receptor [K01999]
Desku_1449: ABC-type transporter, integral membrane subunit [K01997]
Desku_2688: ABC-type transporter, integral membrane subunit [K01997]
Desku_1448: ABC-type transporter, integral membrane subunit [K01998]
Desku_2687: ABC-type transporter, integral membrane subunit [K01998]
Desku_1447: Sulfate-transporting ATPase [K01995]
Desku_2686: Sulfate-transporting ATPase [K01995]
Desku_1446: Monosaccharide-transporting ATPase [K01996]
Desku_2685: Phosphonate-transporting ATPase [K01996]
Desku_0586: beta-lactamase domain-containing protein [K13075; EC 3.1.1.81]
Desku_3080: beta-lactamase domain-containing protein [K13075; EC 3.1.1.81]
Desku_1134: o-succinylbenzoate--CoA ligase [K01897; EC 6.2.1.3]
Desku_2930: Long-chain-fatty-acid--CoA ligase [K01897; EC 6.2.1.3]
Desku_0235: transcriptional regulator, Crp/Fnr family [K10914]
Desku_2755: transcriptional regulator, Crp/Fnr family [K10914]
Desku_1244: riboflavin biosynthesis protein RibD [K11752; EC 3.5.4.26, 1.1.1.193]
Desku_0084: protein of unknown function DUF606 [K09936]
Desku_2578: Accessory gene regulator
Desku_2835: Accessory gene regulator
Desku_0108: ABC-type transporter, periplasmic subunit [K02035]
Desku_0123: nickel ABC transporter, periplasmic nickel-binding protein [K02035]
Desku_0131: ABC-type transporter, periplasmic subunit [K02035]
Desku_0146: ABC-type transporter, periplasmic subunit [K02035]
Desku_1064: ABC-type transporter, periplasmic subunit [K02035]
Desku_2005: ABC-type transporter, periplasmic subunit [K02035]
Desku_0104: ABC-type transporter, integral membrane subunit [K02033]
Desku_0147: ABC-type transporter, integral membrane subunit [K02033]
Desku_2004: ABC-type transporter, integral membrane subunit [K02033]
Desku_0105: nickel ABC transporter, permease subunit NikC [K02034]
Desku_0148: ABC-type transporter, integral membrane subunit [K02034]
Desku_2003: ABC-type transporter, integral membrane subunit [K02034]
Desku_0106: oligopeptide/dipeptide ABC transporter, ATPase subunit [K02031]
Desku_0149: oligopeptide/dipeptide ABC transporter, ATPase subunit [K02031]
Desku_2001: oligopeptide/dipeptide ABC transporter, ATPase subunit [K02031]
Desku_0107: oligopeptide/dipeptide ABC transporter, ATPase subunit [K02032]
Desku_2000: Nickel-transporting ATPase [K02032]
Desku_3569: membrane protein insertase, YidC/Oxa1 family [K03217]
Desku_3407: peptidase S8 and S53 subtilisin kexin sedolisin [K14645; EC 3.4.21.-]
Desku_3071: preprotein translocase, SecE subunit [K03073]
Desku_3290: preprotein translocase, SecG subunit [K03075]
Desku_3037: preprotein translocase, SecY subunit [K03076]
Desku_0673: preprotein translocase, YajC subunit [K03210]
Desku_3334: Protein translocase subunit secA [K03070; EC 7.4.2.8]
Desku_2290: signal recognition particle-docking protein FtsY [K03110]
Desku_2146: signal recognition particle protein [K03106; EC 3.6.5.4]
Desku_0383: response regulator receiver protein [K02490]
Desku_0542: response regulator receiver protein [K02490]
Desku_3463: response regulator receiver protein [K02490]
Desku_1920: sporulation transcriptional activator Spo0A [K07699]
Desku_0358: phospholipase

The pathway described above: Quorum sensing - Desulfofundulus kuznetsovii
KEGG pathway dku02024
Class: Cellular Processes > Cellular community - prokaryotes

Quorum sensing (QS) is a regulatory system that allows bacteria to share information about cell density and adjust gene expression accordingly. All QS bacteria produce and release chemical signal molecules called autoinducers (AIs) that increase in concentration as a function of cell density. The most commonly studied AIs belong to one of the following three categories: acylated homoserine lactones, also referred to as AI-1, used by Gram-negative bacteria; peptide signals, used by Gram-positive bacteria; and AI-2, used by both Gram-negative and Gram-positive bacteria. QS can be divided into at least 4 steps: production of AIs by the bacterial cell; release of AIs, either actively or passively, into the surrounding environment; recognition of AIs by specific receptors; and leading to changes in gene regulation once they exceed a threshold concentration. The processes controlled by QS include virulence, competence, conjugation, antibiotic production, motility, sporulation, and biofilm formation.
